EMBL GEMs Rhodonellum psychrophilum GCM71 DSM 17998: Sulfur metabolism
Organism: Rhodonellum psychrophilum GCM71 DSM 17998
5 reactions and 4 genes.
The model file names no subsystems; reactions are grouped by the subsystem or pathway that their identifiers have in BiGG, VMH, KEGG or MetaCyc, so a group may be only a fragment of its pathway.

- Adenosine 5'-phosphosulfate + Reduced thioredoxin => AMP + 2 H+ + Sulfite + Oxidized thioredoxin in the cytosol. Adenosine 5'-phosphosulfate reductase; (EC 1.8.4.10), encoded by WP_019600559.1.
- 5 H+ + 3 NADPH + Sulfite => 3 H2O + Hydrogen sulfide + 3 NADP+ in the cytosol. Sulfite reductase (NADPH2) (EC 1.8.1.2), encoded by WP_019596844.1 and WP_026333909.1.
- 2 Reduced glutathione + Thiosulfate <=> Oxidized glutathione + Hydrogen sulfide + Sulfite in the cytosol. Thiosulfate Reductase (EC 2.8.1.3), no gene assigned.
- Reduced FMN + O2 + Taurine => Aminoacetaldehyde + FMN + H+ + H2O + Sulfite in the cytosol. FMNH2 dependent monooxygenase, no gene assigned.
- Aminoacetaldehyde + H2O + NAD+ => Glycine + 2 H+ + NADH in the cytosol. Aminoacetaldehyde oxidation, encoded by WP_019597868.1.

Genes: WP_019597868.1, WP_019600559.1, WP_019596844.1, WP_026333909.1